Receptor: CRCP
Organism: Pan troglodytes

Ligands in cell-cell communication lists:
1. CALCA: listed by ConnectomeDB2025; inferred from the human pair; PMID 22315449